# Phosphotransferase system (PTS) - Sinorhizobium americanum
KEGG pathway same02060
Organism: Sinorhizobium americanum (Prokaryotes > Bacteria > Alphaproteobacteria > Sinorhizobium)
Derived from the reference map by orthology, which does not show that the pathway is active here.
Class: Environmental Information Processing > Membrane transport

## Interactions and regulation (reference wiring, genes placed by orthology)
* Key: -> activation, -| inhibition, => induced expression, =| repressed expression, --- binding, -+- dissociation, ..> indirect effect, -/- lost interaction, ... state change.
* SAMCFNEI73_Ch0041 [ptsH] -> SAMCFNEI73_Ch0042 [manXa] (phosphorylation)
* SAMCFNEI73_Ch0042 [manXa] is linked to D-Mannose 6-phosphate (relation type not given)
* D-Mannose is linked to SAMCFNEI73_Ch0042 [manXa] (relation type not given)
* Nitrogen is linked to ptsN (relation type not given)

## Genes
* SAMCFNEI73_Ch0041: phosphotransferase system, phosphocarrier HPr protein [K02784]
* SAMCFNEI73_Ch0042: PTS system fructose transporter subunit IIA [K02793; EC 2.7.1.191]
* ptsP (SAMCFNEI73_Ch2982): phosphoenolpyruvate-protein phosphotransferase PtsP [K08484; EC 2.7.3.9]
* ptsN (SAMCFNEI73_Ch0389): nitrogen regulatory protein PtsN [K02806; EC 2.7.1.-]
